Organism: Marinobacter confluentis. Proteins placed by automatic annotation (unreviewed entries).

Sub-pathway: protoheme from protoporphyrin-IX
Step 1 of 1: protoporphyrin ferrochelatase (EC 4.98.1.1); coproporphyrin ferrochelatase (EC 4.99.1.9). Genes: hemH (E5Q11_03620, A0A4Z1C352)
  heme b + 2 H(+) = protoporphyrin IX + Fe(2+) [RHEA:22584]
  Fe-coproporphyrin III + 2 H(+) = coproporphyrin III + Fe(2+) [RHEA:49572]

Not placed at a step:
Other members. Genes: E5Q11_16830 (A0A4Z1BFN8)

Pathway: protoheme biosynthesis (porphyrin-containing compound metabolism) in Marinobacter confluentis.
